MapMan bin: Phytohormone action > salicylic acid > biosynthesis
Species: Oryza sativa Kitaake
Database: MapMan bin assignment (PLAZA 5.0)
Identifier: 11.8.1
Parent bin: Phytohormone action > salicylic acid
Child terms with annotated genes: Phytohormone action > salicylic acid > biosynthesis > isochorismate synthase (1)

Phytohormone action > salicylic acid > biosynthesis > isochorismate synthase (1):
OsKitaake09g071400
